Molybdopterin biosynthesis in Pseudarthrobacter enclensis

Class: Cofactor biosynthesis. Proteins placed by automatic annotation (unreviewed entries).

Member: molybdopterin molybdotransferase (EC 2.10.1.1). Genes: AS031_17440 (A0A0V8I6F2), AS031_16060 (A0A0V8IDB1), AS031_09155 (A0A0V8IPR6)
  adenylyl-molybdopterin + molybdate = Mo-molybdopterin + AMP + H(+) [RHEA:35047]
Member: GTP 3',8-cyclase (EC 4.1.99.22). Genes: moaA (AS031_16050, A0A0V8IDD8)
  GTP + AH2 + S-adenosyl-L-methionine = (8S)-3',8-cyclo-7,8-dihydroguanosine 5'-triphosphate + 5'-deoxyadenosine + L-methionine + A + H(+) [RHEA:49576]
Member: cyclic pyranopterin monophosphate synthase (EC 4.6.1.17). Genes: moaC (AS031_16065, A0A0V8IDG0)
  (8S)-3',8-cyclo-7,8-dihydroguanosine 5'-triphosphate = cyclic pyranopterin phosphate + diphosphate [RHEA:49580]
